Other types of O-glycan biosynthesis - Pieris rapae (cabbage white)
KEGG pathway prap00514
Organism: Pieris rapae (cabbage white) (Eukaryotes > Animals > Insects > Lepidoptera)
Genes are placed on KEGG's reference pathway by orthology. The organism may not use every step.
Class: Metabolism > Glycan biosynthesis and metabolism

[Reactions]
  UDP-alpha-D-galactose + Procollagen 5-hydroxy-L-lysine <=> UDP + 5-(D-Galactosyloxy)-L-lysine-procollagen (R03380, EC 2.4.1.50). Catalysed by collagen beta-1,O-galactosyltransferase: Cap-d3 (110998157).
  UDP-N-acetyl-D-galactosamine + [Protein]-L-serine <=> UDP + Tn antigen (R05907, EC 2.4.1.41). Catalysed by polypeptide N-acetylgalactosaminyltransferase: Pgant5 (110998180), 110998341, 110993428, 110999216, Pgant9 (110999218), Pgant7 (110999240), 111000100, 111000328, 110996277, 123690431, 123690456.
  UDP-D-galactose + Tn antigen <=> UDP + Thomsen-Friedenreich antigen (R05908, EC 2.4.1.122). Catalysed by glycoprotein-N-acetylgalactosamine 3-beta-galactosyltransferase: C1GalTA (110993263).
  Dolichyl phosphate D-mannose + [Protein]-L-serine <=> Dolichyl phosphate + G13027 (R07620, EC 2.4.1.109). Catalysed by dolichyl-phosphate-mannose-protein mannosyltransferase: rt (111002778), twisted (110992013).
  UDP-D-xylose + G13051 <=> UDP + G03532 (R09290, EC 2.4.2.42). Catalysed by UDP-D-xylose:beta-D-glucoside alpha-1,3-D-xylosyltransferase: shams (110997499).
  GDP-L-fucose + [Protein]-L-serine <=> GDP + G13052 (R09295, EC 2.4.1.221). Catalysed by peptide-O-fucosyltransferase: pofut2 (110995018), pofut1 (110998655).
  UDP-N-acetyl-D-glucosamine + G13052 <=> UDP + G13053 (R09296, EC 2.4.1.222). Catalysed by fringe: Fng (110995650).
  UDP-N-acetyl-D-glucosamine + [Protein]-L-serine <=> UDP + G12573 (R09304, EC 2.4.1.255). Catalysed by protein O-GlcNAc transferase: sxc (110999316), 110999046; EGF domain-specific O-GlcNAc transferase: Eogt (110998674).
  UDP-D-glucose + [Protein]-L-serine <=> UDP + G13051 (R09315, EC 2.4.1.376). Catalysed by EGF-domain serine glucosyl/xylosyltransferase: 111004054.
  UDP-D-glucose + G13052 <=> UDP + G10981 (R09316, EC 2.4.1.-). Catalysed by UDP-glucose:O-linked fucose beta-1,3-glucosyltransferase: 110997403.
